Organism: Hathewaya histolytica NCTC503, genome GCF_901482605.1 (Clostridia); 3 of 15 orthologous groups of one pathway present.

- NuoI, Formate hydrogenlyase subunit 6/NADH:ubiquinone oxidoreductase 23 kD subunit (chain I) (COG1143; EC 7.1.1.2): FGL08_RS03720 (WP_138209495.1, 629 aa), FGL08_RS04480 (WP_138209635.1, 56 aa)
  a ubiquinone + NADH + 5 H(+)(in) = a ubiquinol + NAD(+) + 4 H(+)(out)
- NuoF, NADH:ubiquinone oxidoreductase, NADH-binding 51 kD subunit (chain F) (COG1894; EC 7.1.1.2): FGL08_RS03720 (WP_138209495.1, 629 aa)
  a ubiquinone + NADH + 5 H(+)(in) = a ubiquinol + NAD(+) + 4 H(+)(out)
- NuoE, NADH:ubiquinone oxidoreductase 24 kD subunit (chain E) (COG1905; EC 7.1.1.2): FGL08_RS03715 (WP_138209494.1, 161 aa)
  a ubiquinone + NADH + 5 H(+)(in) = a ubiquinol + NAD(+) + 4 H(+)(out)
Not found in this genome: NuoB (COG0377), NuoD (COG0649), NuoK (COG0713), NuoA (COG0838), NuoJ (COG0839), NuoC (COG0852), NuoH (COG1005), NuoN (COG1007), NuoM (COG1008), NuoL (COG1009), NuoG (COG1034), NDUFA12 (COG3761)

Pathway or system: NADH dehydrogenase.
